GMP biosynthesis in Aerosticca soli

Class: Purine metabolism. Proteins placed by automatic annotation (unreviewed entries).

Sub-pathway: GMP from XMP (L-Gln route)
Step 1 of 1: GMP synthase (glutamine-hydrolyzing) (EC 6.3.5.2). Genes: guaA (ALSL_1519, A0A2Z6E4W5)
  XMP + L-glutamine + ATP + H2O = GMP + L-glutamate + AMP + diphosphate + 2 H(+) [RHEA:11680]
